One subsystem of AGORA2 Cryocola sp 340MFSha3 1, a genome-scale metabolic model of Cryocola sp 340MFSha3 1, version 2.01: 131 reactions and 19 genes.

- 1-acyl-sn-glycerol 3-phosphate(2-) + Dodecanoyl-ACP (n-C12:0ACP) => acyl carrier protein + 1,2-didodecanoyl-sn-glycerol 3-phosphate in the cytosol. 1-tetradecanoyl-sn-glycerol 3-phosphate O-acyltransferase (n-C12:0) (EC 2.3.1.51), encoded by H284_RS0101160 or H284_RS0102295 or H284_RS20415.
- 2-methylbutanoyl-CoA(4-) + acyl carrier protein <=> 2-methylbutanoyl-ACP,2-methylbutyryl-ACP + Coenzyme A in the cytosol. 2-methylbutanoyl-CoA[acyl-carrier-protein] transferase (EC 2.3.1.180), encoded by H284_RS0100665.
- 14-methyl-hexa-decanoyl-ACP + Coenzyme A <=> acyl carrier protein + fa12coa,Anteiso-C17:0 CoA Anteisoheptadecanoyl-CoA in the cytosol. 14-methyl-hexa-decanoyl-ACP[acyl-carrier-protein] transferase (EC 2.3.1.180), encoded by H284_RS0100665.
- 12-methyl-tetra-decanoyl-ACP + Coenzyme A <=> acyl carrier protein + fa4coa,Anteiso-C15:0 CoA Anteisopentadecanoyl-CoA in the cytosol. 12-methyl-tetra-decanoyl-ACP[acyl-carrier-protein] transferase (EC 2.3.1.180), encoded by H284_RS0100665.
- acyl carrier protein + isobutyryl-CoA(4-) <=> 2-methylpropionyl-ACP,isobutyryl-ACP + Coenzyme A in the cytosol. 2-methylpropionyl-CoA[acyl-carrier-protein] transferase (EC 2.3.1.180), encoded by H284_RS0100665.
- 14-methyl-pentadecanoyl-ACP + Coenzyme A <=> acyl carrier protein + fa6coa,Iso-C16:0 CoA Isohexadecanoyl-CoA in the cytosol. 14-methyl-pentadecanoyl-ACP[acyl-carrier-protein] transferase (EC 2.3.1.180), encoded by H284_RS0100665.
- 15-methyl-hexa-decanoyl-ACP + Coenzyme A <=> acyl carrier protein + fa11coa, Iso-C17:0 CoA Isoheptadecanoyl-CoA in the cytosol. 15-methyl-hexa-decanoyl-ACP[acyl-carrier-protein] transferase (EC 2.3.1.180), encoded by H284_RS0100665.
- 13-methyl-tetra-decanoyl-ACP + Coenzyme A <=> acyl carrier protein + fa3coa,Iso-C15:0 CoA Isopentadecanoyl-CoA in the cytosol. 13-methyl-tetra-decanoyl-ACP[acyl-carrier-protein] transferase (EC 2.3.1.180), encoded by H284_RS0100665.
- 12-methyl-tridecanoyl-ACP + Coenzyme A <=> acyl carrier protein + fa1coa,Iso-C14:0 CoA Isotetradecanoyl-CoA in the cytosol. 12-methyl-tridecanoyl-ACP[acyl-carrier-protein] transferase (EC 2.3.1.180), encoded by H284_RS0100665.
- acyl carrier protein + Isovaleryl-CoA <=> 3-methylbutanoyl-ACP,isovaleryl-ACP + Coenzyme A in the cytosol. 3-methylbutanoyl-CoA[acyl-carrier-protein] transferase (EC 2.3.1.180), encoded by H284_RS0100665.
- Coenzyme A + Palmitoyl-ACP (n-C16:0ACP) <=> acyl carrier protein + Palmitoyl-CoA (n-C16:0CoA) in the cytosol. hexadecanoyl-ACP[acyl-carrier-protein] transferase (EC 2.3.1.180), encoded by H284_RS0100665.
- Coenzyme A + Octadecanoyl-ACP (n-C18:0ACP) <=> acyl carrier protein + Stearoyl-CoA (n-C18:0CoA) in the cytosol. stearyl-ACP[acyl-carrier-protein] transferase (EC 2.3.1.180), encoded by H284_RS0100665.
- Coenzyme A + Myristoyl-ACP (n-C14:0ACP) <=> acyl carrier protein + Tetradecanoyl-CoA (n-C14:0CoA) in the cytosol. tetradecanoyl-ACP[acyl-carrier-protein] transferase (EC 2.3.1.180), encoded by H284_RS0100665.
- 1-tetradecanoyl-sn-glycerol 3-phosphate + Tetradecanoyl-CoA (n-C14:0CoA) => Coenzyme A + 1,2-ditetradecanoyl-sn-glycerol 3-phosphate in the cytosol. myristoyl-1-acylglycerol-3-phosphate O-acyltransferase (EC 2.3.1.51), encoded by H284_RS0101160 or H284_RS20415 or H284_RS0102295.
- CTP + proton + 1,2-ditetradecanoyl-sn-glycerol 3-phosphate => CDP-1,2-ditetradecanoylglycerol + Diphosphate in the cytosol. CDP-diacylglycerol synthetase (n-C14:0) (EC 2.7.7.41), encoded by H284_RS0102030.
- CDP-1,2-ditetradecanoylglycerol + Glycerol 3-phosphate => CMP + proton + Phosphatidylglycerophosphate (ditetradecanoyl, n-C14:0) in the cytosol. Phosphatidylglycerol synthase (n-C14:0) (EC 2.7.8.5), encoded by H284_RS0117930 or H284_RS0118230 or H284_RS0103100.
- 1-octadecanoyl-sn-glycerol 3-phosphate + Stearoyl-CoA (n-C18:0CoA) => Coenzyme A + 1,2-dioctadecanoyl-sn-glycerol 3-phosphate in the cytosol. stearoyl-1-acylglycerol-3-phosphate O-acyltransferase (EC 2.3.1.51), encoded by H284_RS20415 or H284_RS0102295 or H284_RS0101160.
- CTP + proton + 1,2-dioctadecanoyl-sn-glycerol 3-phosphate => CDP-1,2-dioctadecanoylglycerol + Diphosphate in the cytosol. CDP-diacylglycerol synthetase (n-C18:0) (EC 2.7.7.41), encoded by H284_RS0102030.
- CDP-1,2-dioctadecanoylglycerol + Glycerol 3-phosphate => CMP + proton + Phosphatidylglycerophosphate (dioctadecanoyl, n-C18:0) in the cytosol. Phosphatidylglycerol synthase (n-C18:0) (EC 2.7.8.5), encoded by H284_RS0103100 or H284_RS0117930 or H284_RS0118230.
- Water + Phosphatidylglycerophosphate (dioctadecanoyl, n-C18:0) => Phosphatidylglycerol (dioctadecanoyl, n-C18:0) + hydrogenphosphate in the cytosol. phosphatidylglycerol phosphate phosphatase (n-C18:0) (EC 3.1.3.27), no gene assigned.
- 2 Phosphatidylglycerol (dioctadecanoyl, n-C18:0) <=> cardiolipin (tetraoctadecanoyl, n-C18:0) + Glycerol in the cytosol. stearoyl-cardiolipin synthase (EC 2.7.8.-), encoded by H284_RS0114525 or H284_RS0100225.
- 2 Phosphatidylglycerol (ditetradecanoyl, n-C14:0) <=> cardiolipin (tetratetradecanoyl, n-C14:0) + Glycerol in the cytosol. myristoyl-cardiolipin synthase (EC 2.7.8.-), encoded by H284_RS0114525 or H284_RS0100225.
- 2 Phosphatidylglycerol (dihexadecanoyl, n-C16:0) <=> cardiolipin (tetrahexadecanoyl, n-C16:0) + Glycerol in the cytosol. palmitoyl-cardiolipin synthase (EC 2.7.8.-), encoded by H284_RS0114525 or H284_RS0100225.
- 2 Phosphatidylglycerol (12-methyl-tetradecanoyl, anteiso-C15) <=> cardiolipin (12-methyl-tetradecanoyl, anteiso-C15) + Glycerol in the cytosol. anteisopentadecanoyl-cardiolipin synthase (EC 2.7.8.-), encoded by H284_RS0100225 or H284_RS0114525.
- 2 Phosphatidylglycerol (14-methyl-hexadecanoyl, anteiso-C17) <=> cardiolipin (14-methyl-hexadecanoyl, anteiso-C17) + Glycerol in the cytosol. anteisoheptadecanoyl-cardiolipin synthase (EC 2.7.8.-), encoded by H284_RS0114525 or H284_RS0100225.
- 2 Phosphatidylglycerol (12-methyltridecanoyl, iso-C14) <=> cardiolipin (12-methyl-tridecanoyl, iso-C14) + Glycerol in the cytosol. isotetradecanoyl-cardiolipin synthase (EC 2.7.8.-), encoded by H284_RS0114525 or H284_RS0100225.
- 2 Phosphatidylglycerol (13-methyltetradecanoyl, iso-C15) <=> cardiolipin (13-methyl-tetradecanoyl, iso-C15) + Glycerol in the cytosol. isopentadecanoyl-cardiolipin synthase (EC 2.7.8.-), encoded by H284_RS0100225 or H284_RS0114525.
- 2 Phosphatidylglycerol (14-methylpentadecanoyl, iso-C16) <=> cardiolipin (14-methyl-pentadecanoyl, iso-C16) + Glycerol in the cytosol. isohexadecanoyl-cardiolipin synthase (EC 2.7.8.-), encoded by H284_RS0100225 or H284_RS0114525.
- 2 Phosphatidylglycerol (15-methyl-hexadecanoyl, iso-C17) <=> cardiolipin (15-methyl-hexadecanoyl, iso-C17) + Glycerol in the cytosol. isoheptadecanoyl-cardiolipin synthase (EC 2.7.8.-), encoded by H284_RS0114525 or H284_RS0100225.
- ATP + Glycerol => ADP + Glycerol 3-phosphate + proton in the cytosol. Glycerol Kinase (EC 2.7.1.30), encoded by H284_RS0105655.
- fa12coa,Anteiso-C17:0 CoA Anteisoheptadecanoyl-CoA + Glycerol 3-phosphate => 1-anteisoheptadecanoyl-sn-glycerol 3-phosphate (14-methyl-hexadecanoyl, anteiso-C17) + Coenzyme A in the cytosol. anteisoheptadecanoyl-glycerol-3-phosphate O-acyltransferase (EC 2.3.1.15), no gene assigned.
- 1-anteisoheptadecanoyl-sn-glycerol 3-phosphate (14-methyl-hexadecanoyl, anteiso-C17) + fa12coa,Anteiso-C17:0 CoA Anteisoheptadecanoyl-CoA => Coenzyme A + 1,2-dianteisoheptadecanoyl-sn-glycerol 3-phosphate (14-methyl-hexadecanoyl, anteiso-C17) in the cytosol. anteisoheptadecanoyl-1-acylglycerol-3-phosphate O-acyltransferase (EC 2.3.1.51), encoded by H284_RS0101160 or H284_RS0102295 or H284_RS20415.
- CTP + proton + 1,2-dianteisoheptadecanoyl-sn-glycerol 3-phosphate (14-methyl-hexadecanoyl, anteiso-C17) => CDP-1,2-dianteisoheptadecanoylglycerol (14-methyl-hexadecanoyl, anteiso-C17) + Diphosphate in the cytosol. anteisoheptadecanoyl-phosphatidate cytidylyltransferase (EC 2.7.7.41), encoded by H284_RS0102030.
- CDP-1,2-dianteisoheptadecanoylglycerol (14-methyl-hexadecanoyl, anteiso-C17) + Glycerol 3-phosphate => CMP + proton + Phosphatidylglycerophosphate (14-methyl-hexadecanoyl, anteiso-C17) in the cytosol. anteisoheptadecanoyl-CDPdiacylglycerolsn-glycerol-3-phosphate 3-phosphatidyltransferase (EC 2.7.8.5), encoded by H284_RS0103100 or H284_RS0117930 or H284_RS0118230.
- Water + Phosphatidylglycerophosphate (14-methyl-hexadecanoyl, anteiso-C17) => Phosphatidylglycerol (14-methyl-hexadecanoyl, anteiso-C17) + hydrogenphosphate in the cytosol. anteisoheptadecanoyl-Phosphatidylglycerophosphate phosphohydrolase (EC 3.1.3.27), no gene assigned.
- CDP-1,2-dianteisoheptadecanoylglycerol (14-methyl-hexadecanoyl, anteiso-C17) + L-serine => CMP + proton + Phosphatidylserine (14-methyl-hexadecanoyl, anteiso-C17) in the cytosol. anteisoheptadecanoyl-CDPdiacylglycerol-serine O-phosphatidyltransferase (EC 2.7.8.8), no gene assigned.
- proton + Phosphatidylserine (14-methyl-hexadecanoyl, anteiso-C17) => Carbon dioxide + Phosphatidylethanolamine (14-methyl-hexadecanoyl, anteiso-C17) in the cytosol. anteisoheptadecanoyl-phosphatidylserine decarboxylase (EC 4.1.1.65), no gene assigned.
- Water + 1,2-dianteisoheptadecanoyl-sn-glycerol 3-phosphate (14-methyl-hexadecanoyl, anteiso-C17) => 1,2-Dianteisoheptadecanoyl-sn-glycerol + hydrogenphosphate in the cytosol. anteisoheptadecanoyl-phosphatidic acid phosphatase (EC 3.1.3.4), no gene assigned.
- 1,2-Dianteisoheptadecanoyl-sn-glycerol + UDPglucose <=> proton + Monoglucosyl-1,2 dianteisoheptadecanoylglycerol + UDP in the cytosol. anteisoheptadecanoyl-UDP-glucosyltransferase (monoglucosyl), no gene assigned.
- Monoglucosyl-1,2 dianteisoheptadecanoylglycerol + UDPglucose <=> Diglucosyl-1,2 dianteisoheptadecanoylglycerol + proton + UDP in the cytosol. anteisoheptadecanoyl-UDP-glucosyltransferase (diglucosyl), no gene assigned.
- 1,2-Dianteisoheptadecanoyl-sn-glycerol + ATP => ADP + proton + 1,2-dianteisoheptadecanoyl-sn-glycerol 3-phosphate (14-methyl-hexadecanoyl, anteiso-C17) in the cytosol. anteisoheptadecanoyl-Diacylglycerol kinase (EC 2.7.1.107), no gene assigned.
- Glycerol 3-phosphate + fa11coa, Iso-C17:0 CoA Isoheptadecanoyl-CoA => 1-isoheptadecanoyl-sn-glycerol 3-phosphate (15-methyl-hexadecanoyl, iso-C17) + Coenzyme A in the cytosol. isoheptadecanoyl-glycerol-3-phosphate O-acyltransferase (EC 2.3.1.15), no gene assigned.
- 1-isoheptadecanoyl-sn-glycerol 3-phosphate (15-methyl-hexadecanoyl, iso-C17) + fa11coa, Iso-C17:0 CoA Isoheptadecanoyl-CoA => Coenzyme A + 1,2-diisoheptadecanoyl-sn-glycerol 3-phosphate (15-methyl-hexadecanoyl, iso-C17) in the cytosol. isoheptadecanoyl-1-acylglycerol-3-phosphate O-acyltransferase (EC 2.3.1.51), encoded by H284_RS0102295 or H284_RS20415 or H284_RS0101160.
- CTP + proton + 1,2-diisoheptadecanoyl-sn-glycerol 3-phosphate (15-methyl-hexadecanoyl, iso-C17) => CDP-1,2-diisoheptadecanoylglycerol (15-methyl-hexadecanoyl, iso-C17) + Diphosphate in the cytosol. isoheptadecanoyl-phosphatidate cytidylyltransferase (EC 2.7.7.41), encoded by H284_RS0102030.
- CDP-1,2-diisoheptadecanoylglycerol (15-methyl-hexadecanoyl, iso-C17) + Glycerol 3-phosphate => CMP + proton + Phosphatidylglycerophosphate (15-methyl-hexadecanoyl, iso-C17) in the cytosol. isoheptadecanoyl-CDPdiacylglycerolsn-glycerol-3-phosphate 3-phosphatidyltransferase (EC 2.7.8.5), encoded by H284_RS0118230 or H284_RS0117930 or H284_RS0103100.
- Water + Phosphatidylglycerophosphate (15-methyl-hexadecanoyl, iso-C17) => Phosphatidylglycerol (15-methyl-hexadecanoyl, iso-C17) + hydrogenphosphate in the cytosol. isoheptadecanoyl-Phosphatidylglycerophosphate phosphohydrolase (EC 3.1.3.27), no gene assigned.
- CDP-1,2-diisoheptadecanoylglycerol (15-methyl-hexadecanoyl, iso-C17) + L-serine => CMP + proton + Phosphatidylserine (15-methyl-hexadecanoyl, iso-C17) in the cytosol. isoheptadecanoyl-CDPdiacylglycerol-serine O-phosphatidyltransferase (EC 2.7.8.8), no gene assigned.
- proton + Phosphatidylserine (15-methyl-hexadecanoyl, iso-C17) => Carbon dioxide + Phosphatidylethanolamine (15-methyl-hexadecanoyl, iso-C17) in the cytosol. isoheptadecanoyl-phosphatidylserine decarboxylase (EC 4.1.1.65), no gene assigned.
- Water + 1,2-diisoheptadecanoyl-sn-glycerol 3-phosphate (15-methyl-hexadecanoyl, iso-C17) => 1,2-Diisoheptadecanoyl-sn-glycerol + hydrogenphosphate in the cytosol. isoheptadecanoyl-phosphatidic acid phosphatase (EC 3.1.3.4), no gene assigned.
- 1,2-Diisoheptadecanoyl-sn-glycerol + ATP => ADP + proton + 1,2-diisoheptadecanoyl-sn-glycerol 3-phosphate (15-methyl-hexadecanoyl, iso-C17) in the cytosol. isoheptadecanoyl-Diacylglycerol kinase (EC 2.7.1.107), no gene assigned.
- CTP + Glycerol 3-phosphate + proton => CDPglycerol + Diphosphate in the cytosol. glycerol-3-phosphate cytidylyltransferase (EC 2.7.7.39), encoded by H284_RS0114015.
- Glycerol 3-phosphate + Nicotinamide adenine dinucleotide <=> Dihydroxyacetone phosphate + proton + Nicotinamide adenine dinucleotide - reduced in the cytosol. Glycerol-3-Phosphate Dehydrogenase (NAD) (EC 1.1.1.94), encoded by H284_RS0102290.
- Dihydroxyacetone phosphate + Water => glycerone + hydrogenphosphate in the cytosol. Alkaline Phosphatase (EC 3.1.3.1), encoded by H284_RS0113900 or H284_RS20565.
- Glycerol 3-phosphate + Nicotinamide adenine dinucleotide phosphate => Dihydroxyacetone phosphate + proton + Nicotinamide adenine dinucleotide phosphate - reduced in the cytosol. glycerol-3-phosphate dehydrogenase (NADP) (EC 1.1.1.94), encoded by H284_RS0102290.
- CDP-1,2-didodecanoylglycerol + Glycerol 3-phosphate => CMP + proton + Phosphatidylglycerophosphate (didodecanoyl, n-C12:0) in the cytosol. Phosphatidylglycerol synthase (n-C12:0) (EC 2.7.8.5), encoded by H284_RS0103100 or H284_RS0118230 or H284_RS0117930.
- CDP-1,2-ditetradec-7-enoylglycerol + Glycerol 3-phosphate => CMP + proton + Phosphatidylglycerophosphate (ditetradec-7-enoyl, n-C14:1) in the cytosol. Phosphatidylglycerol synthase (n-C14:1) (EC 2.7.8.5), encoded by H284_RS0118230 or H284_RS0117930 or H284_RS0103100.
- CDP-1,2-dihexadecanoylglycerol + Glycerol 3-phosphate => CMP + proton + Phosphatidylglycerophosphate (dihexadecanoyl, n-C16:0) in the cytosol. Phosphatidylglycerol synthase (n-C16:0) (EC 2.7.8.5), encoded by H284_RS0103100 or H284_RS0118230 or H284_RS0117930.
- CDP-1,2-dihexadec-9-enoylglycerol + Glycerol 3-phosphate => CMP + proton + Phosphatidylglycerophosphate (dihexadec-9-enoyl, n-C16:1) in the cytosol. Phosphatidylglycerol synthase (n-C16:1) (EC 2.7.8.5), encoded by H284_RS0103100 or H284_RS0118230 or H284_RS0117930.
- CDP-1,2-dioctadec-11-enoylglycerol + Glycerol 3-phosphate => CMP + proton + Phosphatidylglycerophosphate (dioctadec-11-enoyl, n-C18:1) in the cytosol. Phosphatidylglycerol synthase (n-C18:1) (EC 2.7.8.5), encoded by H284_RS0118230 or H284_RS0117930 or H284_RS0103100.
- CDP-1,2-dianteisopentadecanoylglycerol (12-methyl-tetradecanoyl, anteiso-C15) + Glycerol 3-phosphate => CMP + proton + Phosphatidylglycerophosphate (12-methyl-tetradecanoyl, anteiso-C15) in the cytosol. anteisopentadecanoyl-CDPdiacylglycerolsn-glycerol-3-phosphate 3-phosphatidyltransferase (EC 2.7.8.5), encoded by H284_RS0103100 or H284_RS0117930 or H284_RS0118230.
- CDP-1,2-diisotetradecanoylglycerol (12-methyl-tridecanoyl, iso-C14) + Glycerol 3-phosphate => CMP + proton + Phosphatidylglycerophosphate (12-methyltridecanoyl, iso-C14) in the cytosol. isotetradecanoyl-CDPdiacylglycerolsn-glycerol-3-phosphate 3-phosphatidyltransferase (EC 2.7.8.5), encoded by H284_RS0117930 or H284_RS0118230 or H284_RS0103100.
- CDP-1,2-diisopentadecanoylglycerol (13-methyl-tetradecanoyl, iso-C15) + Glycerol 3-phosphate => CMP + proton + Phosphatidylglycerophosphate (13-methyltetradecanoyl, iso-C15) in the cytosol. isopentadecanoyl-CDPdiacylglycerolsn-glycerol-3-phosphate 3-phosphatidyltransferase (EC 2.7.8.5), encoded by H284_RS0103100 or H284_RS0118230 or H284_RS0117930.
- CDP-1,2-diisohexadecanoylglycerol (14-methyl-pentadecanoyl, iso-C16) + Glycerol 3-phosphate => CMP + proton + Phosphatidylglycerophosphate (14-methylpentadecanoyl, iso-C16) in the cytosol. isohexadecanoyl-CDPdiacylglycerolsn-glycerol-3-phosphate 3-phosphatidyltransferase (EC 2.7.8.5), encoded by H284_RS0103100 or H284_RS0117930 or H284_RS0118230.
- CDP-1,2-dioctadecanoylglycerol + L-serine => CMP + proton + phosphatidylserine (dioctadecanoyl, n-C18:0) in the cytosol. Phosphatidylserine syntase (n-C18:0) (EC 2.7.8.8), no gene assigned.
- proton + phosphatidylserine (dioctadecanoyl, n-C18:0) => Carbon dioxide + phosphatidylethanolamine (dioctadecanoyl, n-C18:0) in the cytosol. Phosphatidylserine decarboxylase (n-C18:0) (EC 4.1.1.65), no gene assigned.
- 1-hexadecanoyl-sn-glycerol 3-phosphate + Palmitoyl-CoA (n-C16:0CoA) => Coenzyme A + 1,2-dihexadecanoyl-sn-glycerol 3-phosphate in the cytosol. palmitoyl-1-acylglycerol-3-phosphate O-acyltransferase (EC 2.3.1.51), encoded by H284_RS0102295 or H284_RS20415 or H284_RS0101160.
- CTP + proton + 1,2-dihexadecanoyl-sn-glycerol 3-phosphate => CDP-1,2-dihexadecanoylglycerol + Diphosphate in the cytosol. CDP-diacylglycerol synthetase (n-C16:0) (EC 2.7.7.41), encoded by H284_RS0102030.
- 1-isotetradecanoyl-sn-glycerol 3-phosphate (12-methyl-tridecanoyl, iso-C14) + fa1coa,Iso-C14:0 CoA Isotetradecanoyl-CoA => Coenzyme A + proton + 1,2-diisotetradecanoyl-sn-glycerol 3-phosphate (12-methyl-tridecanoyl, iso-C14) in the cytosol. isotetradecanoyl-1-acylglycerol-3-phosphate O-acyltransferase (EC 2.3.1.51), encoded by H284_RS0101160 or H284_RS20415 or H284_RS0102295.
- CTP + proton + 1,2-diisotetradecanoyl-sn-glycerol 3-phosphate (12-methyl-tridecanoyl, iso-C14) => CDP-1,2-diisotetradecanoylglycerol (12-methyl-tridecanoyl, iso-C14) + Diphosphate in the cytosol. isotetradecanoyl-phosphatidate cytidylyltransferase (EC 2.7.7.41), encoded by H284_RS0102030.
- 1-isopentadecanoyl-sn-glycerol 3-phosphate (13-methyl-tetradecanoyl, iso-C15) + fa3coa,Iso-C15:0 CoA Isopentadecanoyl-CoA => Coenzyme A + proton + 1,2-diisopentadecanoyl-sn-glycerol 3-phosphate (13-methyl-tetradecanoyl, iso-C15) in the cytosol. isopentadecanoyl-1-acylglycerol-3-phosphate O-acyltransferase (EC 2.3.1.51), encoded by H284_RS0102295 or H284_RS20415 or H284_RS0101160.
- CTP + proton + 1,2-diisopentadecanoyl-sn-glycerol 3-phosphate (13-methyl-tetradecanoyl, iso-C15) => CDP-1,2-diisopentadecanoylglycerol (13-methyl-tetradecanoyl, iso-C15) + Diphosphate in the cytosol. isopentadecanoyl-phosphatidate cytidylyltransferase (EC 2.7.7.41), encoded by H284_RS0102030.
- 1-isohexadecanoyl-sn-glycerol 3-phosphate (14-methyl-pentadecanoyl, iso-C16) + fa6coa,Iso-C16:0 CoA Isohexadecanoyl-CoA => Coenzyme A + proton + 1,2-diisohexadecanoyl-sn-glycerol 3-phosphate (14-methyl-pentadecanoyl, iso-C16) in the cytosol. isohexadecanoyl-1-acylglycerol-3-phosphate O-acyltransferase (EC 2.3.1.51), encoded by H284_RS0101160 or H284_RS0102295 or H284_RS20415.
- CTP + proton + 1,2-diisohexadecanoyl-sn-glycerol 3-phosphate (14-methyl-pentadecanoyl, iso-C16) => CDP-1,2-diisohexadecanoylglycerol (14-methyl-pentadecanoyl, iso-C16) + Diphosphate in the cytosol. isohexadecanoyl-phosphatidate cytidylyltransferase (EC 2.7.7.41), encoded by H284_RS0102030.
- 1-anteisopentadecanoyl-sn-glycerol 3-phosphate (12-methyl-tetradecanoyl, anteiso-C15) + fa4coa,Anteiso-C15:0 CoA Anteisopentadecanoyl-CoA => Coenzyme A + proton + 1,2-dianteisopentadecanoyl-sn-glycerol 3-phosphate (12-methyl-tetradecanoyl, anteiso-C15) in the cytosol. anteisopentadecanoyl-1-acylglycerol-3-phosphate O-acyltransferase (EC 2.3.1.51), encoded by H284_RS0101160 or H284_RS20415 or H284_RS0102295.
- CTP + proton + 1,2-dianteisopentadecanoyl-sn-glycerol 3-phosphate (12-methyl-tetradecanoyl, anteiso-C15) => CDP-1,2-dianteisopentadecanoylglycerol (12-methyl-tetradecanoyl, anteiso-C15) + Diphosphate in the cytosol. anteisopentadecanoyl-phosphatidate cytidylyltransferase (EC 2.7.7.41), encoded by H284_RS0102030.
- CTP + proton + 1,2-didodecanoyl-sn-glycerol 3-phosphate => CDP-1,2-didodecanoylglycerol + Diphosphate in the cytosol. CDP-diacylglycerol synthetase (n-C12:0) (EC 2.7.7.41), encoded by H284_RS0102030.
- 1-tetradecanoyl-sn-glycerol 3-phosphate + Myristoyl-ACP (n-C14:0ACP) => acyl carrier protein + 1,2-ditetradecanoyl-sn-glycerol 3-phosphate in the cytosol. 1-tetradecanoyl-sn-glycerol 3-phosphate O-acyltransferase (n-C14:0) (EC 2.3.1.51), encoded by H284_RS0102295 or H284_RS20415 or H284_RS0101160.
- 1-tetradec-7-enoyl-sn-glycerol 3-phosphate + cis-tetradec-7-enoyl-[acyl-carrier protein] (n-C14:1) => acyl carrier protein + 1,2-ditetradec-7-enoyl-sn-glycerol 3-phosphate in the cytosol. 1-tetradec-7-enoyl-sn-glycerol 3-phosphate O-acyltransferase (n-C14:1) (EC 2.3.1.51), encoded by H284_RS20415 or H284_RS0102295 or H284_RS0101160.
- CTP + proton + 1,2-ditetradec-7-enoyl-sn-glycerol 3-phosphate => CDP-1,2-ditetradec-7-enoylglycerol + Diphosphate in the cytosol. CDP-diacylglycerol synthetase (n-C14:1) (EC 2.7.7.41), encoded by H284_RS0102030.
- 1-hexadecanoyl-sn-glycerol 3-phosphate + Palmitoyl-ACP (n-C16:0ACP) => acyl carrier protein + 1,2-dihexadecanoyl-sn-glycerol 3-phosphate in the cytosol. 1-hexadecanoyl-sn-glycerol 3-phosphate O-acyltransferase (n-C16:0) (EC 2.3.1.51), encoded by H284_RS20415 or H284_RS0102295 or H284_RS0101160.
- 1-hexadec-9-enoyl-sn-glycerol 3-phosphate + cis-hexadec-9-enoyl-[acyl-carrier protein] (n-C16:1) => acyl carrier protein + 1,2-dihexadec-9-enoyl-sn-glycerol 3-phosphate in the cytosol. 1-hexadec-7-enoyl-sn-glycerol 3-phosphate O-acyltransferase (n-C16:1) (EC 2.3.1.51), encoded by H284_RS20415 or H284_RS0102295 or H284_RS0101160.
- CTP + proton + 1,2-dihexadec-9-enoyl-sn-glycerol 3-phosphate => CDP-1,2-dihexadec-9-enoylglycerol + Diphosphate in the cytosol. CDP-diacylglycerol synthetase (n-C16:1) (EC 2.7.7.41), encoded by H284_RS0102030.
- 1-octadecanoyl-sn-glycerol 3-phosphate + Octadecanoyl-ACP (n-C18:0ACP) => acyl carrier protein + 1,2-dioctadecanoyl-sn-glycerol 3-phosphate in the cytosol. 1-octadecanoyl-sn-glycerol 3-phosphate O-acyltransferase (n-C18:0) (EC 2.3.1.51), encoded by H284_RS0102295 or H284_RS20415 or H284_RS0101160.
- 1-octadec-11-enoyl-sn-glycerol 3-phosphate + cis-octadec-11-enoyl-[acyl-carrier protein] (n-C18:1) => acyl carrier protein + 1,2-dioctadec-11-enoyl-sn-glycerol 3-phosphate in the cytosol. 1-octadec-7-enoyl-sn-glycerol 3-phosphate O-acyltransferase (n-C18:1) (EC 2.3.1.51), encoded by H284_RS0102295 or H284_RS20415 or H284_RS0101160.
- CTP + proton + 1,2-dioctadec-11-enoyl-sn-glycerol 3-phosphate => CDP-1,2-dioctadec-11-enoylglycerol + Diphosphate in the cytosol. CDP-diacylglycerol synthetase (n-C18:1) (EC 2.7.7.41), encoded by H284_RS0102030.
- 1,2-Diacyl-sn-glycerol (dioctadecanoyl, n-C18:0) + ATP => ADP + proton + 1,2-dioctadecanoyl-sn-glycerol 3-phosphate in the cytosol. diacylglycerol kinase (n-C18:0) (EC 2.7.1.107), no gene assigned.
- sn-Glycero-3-phosphocholine + Water => Choline + Glycerol 3-phosphate + proton in the cytosol. Glycerophosphodiester Phosphodiesterase (Glycerophosphocholine) (EC 3.1.4.2, 3.1.4.46), encoded by H284_RS0100110 or H284_RS0115595.
- 1-acyl-sn-glycerol 3-phosphate(2-) + Water => laurate + Glycerol 3-phosphate + proton in the cytosol. Lysophospholipase L1 (2-acylglycerophosphotidate, n-C12:0) (EC 3.1.1.5), encoded by H284_RS0109330 or H284_RS0108365.
- 1-tetradecanoyl-sn-glycerol 3-phosphate + Water => Glycerol 3-phosphate + proton + tetradecanoate (n-C14:0) in the cytosol. Lysophospholipase L1 (2-acylglycerophosphotidate, n-C14:0) (EC 3.1.1.5), encoded by H284_RS0108365 or H284_RS0109330.
- 1-tetradec-7-enoyl-sn-glycerol 3-phosphate + Water => Glycerol 3-phosphate + proton + tetradecenoate (n-C14:1) in the cytosol. Lysophospholipase L1 (2-acylglycerophosphotidate, n-C14:1) (EC 3.1.1.5), encoded by H284_RS0109330 or H284_RS0108365.
- 1-hexadecanoyl-sn-glycerol 3-phosphate + Water => Glycerol 3-phosphate + proton + Hexadecanoate (n-C16:0) in the cytosol. Lysophospholipase L1 (2-acylglycerophosphotidate, n-C16:0) (EC 3.1.1.5), encoded by H284_RS0109330 or H284_RS0108365.
- 1-hexadec-9-enoyl-sn-glycerol 3-phosphate + Water => Glycerol 3-phosphate + proton + Hexadecenoate (n-C16:1) in the cytosol. Lysophospholipase L1 (2-acylglycerophosphotidate, n-C16:1) (EC 3.1.1.5), encoded by H284_RS0108365 or H284_RS0109330.
- 1-octadecanoyl-sn-glycerol 3-phosphate + Water => Glycerol 3-phosphate + proton + octadecanoate (n-C18:0) in the cytosol. Lysophospholipase L1 (2-acylglycerophosphotidate, n-C18:0) (EC 3.1.1.5), encoded by H284_RS0109330 or H284_RS0108365.
- 1-octadec-11-enoyl-sn-glycerol 3-phosphate + Water => Glycerol 3-phosphate + proton + octadecenoate (n-C18:1) in the cytosol. Lysophospholipase L1 (2-acylglycerophosphotidate, n-C18:1) (EC 3.1.1.5), encoded by H284_RS0109330 or H284_RS0108365.
- 1-Acyl-sn-glycero-3-phosphoethanolamine (n-C12:0) + Water => laurate + sn-Glycero-3-phosphoethanolamine + proton in the cytosol. Lysophospholipase L1 (2-acylglycerophosphoethanolamine, n-C12:0) (EC 3.1.1.5), encoded by H284_RS0109330 or H284_RS0108365.
- sn-Glycero-3-phosphoethanolamine + Water => Ethanolamine + Glycerol 3-phosphate + proton in the cytosol. Glycerophosphodiester phosphodiesterase (Glycerophosphoethanolamine) (EC 3.1.4.46), encoded by H284_RS0115595 or H284_RS0100110.
- 1-Acyl-sn-glycero-3-phosphoethanolamine (n-C14:0) + Water => sn-Glycero-3-phosphoethanolamine + proton + tetradecanoate (n-C14:0) in the cytosol. Lysophospholipase L1 (2-acylglycerophosphoethanolamine, n-C14:0) (EC 3.1.1.5), encoded by H284_RS0109330 or H284_RS0108365.
- 1-Acyl-sn-glycero-3-phosphoethanolamine (n-C14:1) + Water => sn-Glycero-3-phosphoethanolamine + proton + tetradecenoate (n-C14:1) in the cytosol. Lysophospholipase L1 (2-acylglycerophosphoethanolamine, n-C14:1) (EC 3.1.1.5), encoded by H284_RS0109330 or H284_RS0108365.
- 1-Acyl-sn-glycero-3-phosphoethanolamine (n-C16:0) + Water => sn-Glycero-3-phosphoethanolamine + proton + Hexadecanoate (n-C16:0) in the cytosol. Lysophospholipase L1 (2-acylglycerophosphoethanolamine, n-C16:0) (EC 3.1.1.5), encoded by H284_RS0108365 or H284_RS0109330.
- 1-Acyl-sn-glycero-3-phosphoethanolamine (n-C16:1) + Water => sn-Glycero-3-phosphoethanolamine + proton + Hexadecenoate (n-C16:1) in the cytosol. Lysophospholipase L1 (2-acylglycerophosphoethanolamine, n-C16:1) (EC 3.1.1.5), encoded by H284_RS0108365 or H284_RS0109330.
- 1-Acyl-sn-glycero-3-phosphoethanolamine (n-C18:0) + Water => sn-Glycero-3-phosphoethanolamine + proton + octadecanoate (n-C18:0) in the cytosol. Lysophospholipase L1 (2-acylglycerophosphoethanolamine, n-C18:0) (EC 3.1.1.5), encoded by H284_RS0108365 or H284_RS0109330.
- 1-Acyl-sn-glycero-3-phosphoethanolamine (n-C18:1) + Water => sn-Glycero-3-phosphoethanolamine + proton + octadecenoate (n-C18:1) in the cytosol. Lysophospholipase L1 (2-acylglycerophosphoethanolamine, n-C18:1) (EC 3.1.1.5), encoded by H284_RS0109330 or H284_RS0108365.
- 1-Acyl-sn-glycero-3-phosphoglycerol (n-C12:0) + Water => laurate + Glycerophosphoglycerol + proton in the cytosol. Lysophospholipase L1 (2-acylglycerophosphoglycerol, n-C12:0) (EC 3.1.1.5), encoded by H284_RS0109330 or H284_RS0108365.
- Glycerophosphoglycerol + Water => Glycerol 3-phosphate + Glycerol + proton in the cytosol. Glycerophosphodiester phosphodiesterase (Glycerophosphoglycerol) (EC 3.1.4.46), encoded by H284_RS0115595 or H284_RS0100110.
- 1-Acyl-sn-glycero-3-phosphoglycerol (n-C14:0) + Water => Glycerophosphoglycerol + proton + tetradecanoate (n-C14:0) in the cytosol. Lysophospholipase L1 (2-acylglycerophosphoglycerol, n-C14:0) (EC 3.1.1.5), encoded by H284_RS0109330 or H284_RS0108365.
- 1-Acyl-sn-glycero-3-phosphoglycerol (n-C14:1) + Water => Glycerophosphoglycerol + proton + tetradecenoate (n-C14:1) in the cytosol. Lysophospholipase L1 (2-acylglycerophosphoglycerol, n-C14:1) (EC 3.1.1.5), encoded by H284_RS0108365 or H284_RS0109330.
- 1-Acyl-sn-glycero-3-phosphoglycerol (n-C16:0) + Water => Glycerophosphoglycerol + proton + Hexadecanoate (n-C16:0) in the cytosol. Lysophospholipase L1 (2-acylglycerophosphoglycerol, n-C16:0) (EC 3.1.1.5), encoded by H284_RS0108365 or H284_RS0109330.
- 1-Acyl-sn-glycero-3-phosphoglycerol (n-C16:1) + Water => Glycerophosphoglycerol + proton + Hexadecenoate (n-C16:1) in the cytosol. Lysophospholipase L1 (2-acylglycerophosphoglycerol, n-C16:1) (EC 3.1.1.5), encoded by H284_RS0108365 or H284_RS0109330.
- 1-Acyl-sn-glycero-3-phosphoglycerol (n-C18:0) + Water => Glycerophosphoglycerol + proton + octadecanoate (n-C18:0) in the cytosol. Lysophospholipase L1 (2-acylglycerophosphoglycerol, n-C18:0) (EC 3.1.1.5), encoded by H284_RS0109330 or H284_RS0108365.
- 1-Acyl-sn-glycero-3-phosphoglycerol (n-C18:1) + Water => Glycerophosphoglycerol + proton + octadecenoate (n-C18:1) in the cytosol. Lysophospholipase L1 (2-acylglycerophosphoglycerol, n-C18:1) (EC 3.1.1.5), encoded by H284_RS0108365 or H284_RS0109330.
- 2-dodecanoyl-sn-glycerol 3-phosphate + Water => laurate + Glycerol 3-phosphate + 2 proton in the cytosol. Lysophospholipase L2 (2-acylglycerophosphotidate, n-C12:0) (EC 3.1.1.5), encoded by H284_RS0109330 or H284_RS0108365.
- 2-tetradecanoyl-sn-glycerol 3-phosphate + Water => Glycerol 3-phosphate + 2 proton + tetradecanoate (n-C14:0) in the cytosol. Lysophospholipase L2 (2-acylglycerophosphotidate, n-C14:0) (EC 3.1.1.5), encoded by H284_RS0108365 or H284_RS0109330.
- 2-tetradec-7-enoyl-sn-glycerol 3-phosphate + Water => Glycerol 3-phosphate + 2 proton + tetradecenoate (n-C14:1) in the cytosol. Lysophospholipase L2 (2-acylglycerophosphotidate, n-C14:1) (EC 3.1.1.5), encoded by H284_RS0108365 or H284_RS0109330.
- 2-hexadecanoyl-sn-glycerol 3-phosphate + Water => Glycerol 3-phosphate + 2 proton + Hexadecanoate (n-C16:0) in the cytosol. Lysophospholipase L2 (2-acylglycerophosphotidate, n-C16:0) (EC 3.1.1.5), encoded by H284_RS0109330 or H284_RS0108365.
- 2-hexadec-9-enoyl-sn-glycerol 3-phosphate + Water => Glycerol 3-phosphate + 2 proton + Hexadecenoate (n-C16:1) in the cytosol. Lysophospholipase L2 (2-acylglycerophosphotidate, n-C16:1) (EC 3.1.1.5), encoded by H284_RS0108365 or H284_RS0109330.
- 2-octadecanoyl-sn-glycerol 3-phosphate + Water => Glycerol 3-phosphate + 2 proton + octadecanoate (n-C18:0) in the cytosol. Lysophospholipase L2 (2-acylglycerophosphotidate, n-C18:0) (EC 3.1.1.5), encoded by H284_RS0109330 or H284_RS0108365.
- 2-octadec-11-enoyl-sn-glycerol 3-phosphate + Water => Glycerol 3-phosphate + 2 proton + octadecenoate (n-C18:1) in the cytosol. Lysophospholipase L2 (2-acylglycerophosphotidate, n-C18:1) (EC 3.1.1.5), encoded by H284_RS0108365 or H284_RS0109330.
- 2-Acyl-sn-glycero-3-phosphoethanolamine (n-C12:0) + Water => laurate + sn-Glycero-3-phosphoethanolamine + proton in the cytosol. Lysophospholipase L2 (2-acylglycerophosphoethanolamine, n-C12:0) (EC 3.1.1.5), encoded by H284_RS0109330 or H284_RS0108365.
- 2-Acyl-sn-glycero-3-phosphoethanolamine (n-C14:0) + Water => sn-Glycero-3-phosphoethanolamine + proton + tetradecanoate (n-C14:0) in the cytosol. Lysophospholipase L2 (2-acylglycerophosphoethanolamine, n-C14:0) (EC 3.1.1.5), encoded by H284_RS0109330 or H284_RS0108365.
- 2-Acyl-sn-glycero-3-phosphoethanolamine (n-C14:1) + Water => sn-Glycero-3-phosphoethanolamine + proton + tetradecenoate (n-C14:1) in the cytosol. Lysophospholipase L2 (2-acylglycerophosphoethanolamine, n-C14:1) (EC 3.1.1.5), encoded by H284_RS0108365 or H284_RS0109330.
- 2-Acyl-sn-glycero-3-phosphoethanolamine (n-C16:0) + Water => sn-Glycero-3-phosphoethanolamine + proton + Hexadecanoate (n-C16:0) in the cytosol. Lysophospholipase L2 (2-acylglycerophosphoethanolamine, n-C16:0) (EC 3.1.1.5), encoded by H284_RS0108365 or H284_RS0109330.
- 2-Acyl-sn-glycero-3-phosphoethanolamine (n-C16:1) + Water => sn-Glycero-3-phosphoethanolamine + proton + Hexadecenoate (n-C16:1) in the cytosol. Lysophospholipase L2 (2-acylglycerophosphoethanolamine, n-C16:1) (EC 3.1.1.5), encoded by H284_RS0108365 or H284_RS0109330.
- 2-Acyl-sn-glycero-3-phosphoethanolamine (n-C18:0) + Water => sn-Glycero-3-phosphoethanolamine + proton + octadecanoate (n-C18:0) in the cytosol. Lysophospholipase L2 (2-acylglycerophosphoethanolamine, n-C18:0) (EC 3.1.1.5), encoded by H284_RS0108365 or H284_RS0109330.
- 2-Acyl-sn-glycero-3-phosphoethanolamine (n-C18:1) + Water => sn-Glycero-3-phosphoethanolamine + proton + octadecenoate (n-C18:1) in the cytosol. Lysophospholipase L2 (2-acylglycerophosphoethanolamine, n-C18:1) (EC 3.1.1.5), encoded by H284_RS0108365 or H284_RS0109330.
- 2-Acyl-sn-glycero-3-phosphoglycerol (n-C12:0) + Water => laurate + Glycerophosphoglycerol + proton in the cytosol. Lysophospholipase L2 (2-acylglycerophosphoglycerol, n-C12:0) (EC 3.1.1.5), encoded by H284_RS0108365 or H284_RS0109330.
- 2-Acyl-sn-glycero-3-phosphoglycerol (n-C14:0) + Water => Glycerophosphoglycerol + proton + tetradecanoate (n-C14:0) in the cytosol. Lysophospholipase L2 (2-acylglycerophosphoglycerol, n-C14:0) (EC 3.1.1.5), encoded by H284_RS0108365 or H284_RS0109330.
- 2-Acyl-sn-glycero-3-phosphoglycerol (n-C14:1) + Water => Glycerophosphoglycerol + proton + tetradecenoate (n-C14:1) in the cytosol. Lysophospholipase L2 (2-acylglycerophosphoglycerol, n-C14:1) (EC 3.1.1.5), encoded by H284_RS0109330 or H284_RS0108365.
- 2-Acyl-sn-glycero-3-phosphoglycerol (n-C16:0) + Water => Glycerophosphoglycerol + proton + Hexadecanoate (n-C16:0) in the cytosol. Lysophospholipase L2 (2-acylglycerophosphoglycerol, n-C16:0) (EC 3.1.1.5), encoded by H284_RS0108365 or H284_RS0109330.
- 2-Acyl-sn-glycero-3-phosphoglycerol (n-C16:1) + Water => Glycerophosphoglycerol + proton + Hexadecenoate (n-C16:1) in the cytosol. Lysophospholipase L2 (2-acylglycerophosphoglycerol, n-C16:1) (EC 3.1.1.5), encoded by H284_RS0108365 or H284_RS0109330.
- 2-Acyl-sn-glycero-3-phosphoglycerol (n-C18:0) + Water => Glycerophosphoglycerol + proton + octadecanoate (n-C18:0) in the cytosol. Lysophospholipase L2 (2-acylglycerophosphoglycerol, n-C18:0) (EC 3.1.1.5), encoded by H284_RS0108365 or H284_RS0109330.
- 2-Acyl-sn-glycero-3-phosphoglycerol (n-C18:1) + Water => Glycerophosphoglycerol + proton + octadecenoate (n-C18:1) in the cytosol. Lysophospholipase L2 (2-acylglycerophosphoglycerol, n-C18:1) (EC 3.1.1.5), encoded by H284_RS0108365 or H284_RS0109330.

Genes: H284_RS0100665, H284_RS0101160, H284_RS20415, H284_RS0102295, H284_RS0113900, H284_RS20565, H284_RS0114525, H284_RS0100225, H284_RS0102030, H284_RS0114015, H284_RS0102290, H284_RS0105655, H284_RS0100110, H284_RS0115595, H284_RS0109330, H284_RS0108365, H284_RS0103100, H284_RS0118230, H284_RS0117930

Subsystem: Glycerophospholipid metabolism